# Glycerolipid metabolism - Chlamydia serpentis
KEGG pathway csee00561
Organism: Chlamydia serpentis (Prokaryotes > Bacteria > Chlamydiota > Chlamydia)
Projected from a reference pathway through KEGG orthologs, so not all of it need apply to this organism.
Class: Metabolism > Lipid metabolism

[Triacylglycerol biosynthesis (module M00089, partly present)]
1) sn-Glycerol 3-phosphate => 1-Acyl-sn-glycerol 3-phosphate. sn-Glycerol 3-phosphate + Acyl-CoA <=> 1-Acyl-sn-glycerol 3-phosphate + CoA (R00851, EC 2.3.1.15). Catalysed by glycerol-3-phosphate O-acyltransferase: C10C_0931.
2) 1-Acyl-sn-glycerol 3-phosphate => Phosphatidate. Phosphatidate + CoA <=> 1-Acyl-sn-glycerol 3-phosphate + Acyl-CoA (R02241, EC 2.3.1.51). Catalysed by 1-acyl-sn-glycerol-3-phosphate acyltransferase: aas_1 (C10C_0527), C10C_0894.
3) Phosphatidate => 1,2-Diacyl-sn-glycerol. Reaction R02239. No gene is listed for this step.
4) 1,2-Diacyl-sn-glycerol => Triacylglycerol. Reaction R02251. No gene is listed for this step.

[Further reactions]
  Acyl-[acyl-carrier protein] => Acyl phosphate. Acyl-[acyl-carrier protein] + Orthophosphate <=> Acyl phosphate + Acyl-carrier protein (R12240, EC 2.3.1.274). Catalysed by phosphate acyltransferase: plsX (C10C_0935).
